Organism: Thermosipho africanus TCF52B, genome GCF_000021285.1 (Thermotogota); 7 of 12 orthologous groups of one pathway present.

- RlmH, 23S rRNA pseudoU1915 N3-methylase RlmH (COG1576; EC 2.1.1.177): THA_RS02105 (WP_012579563.1, 152 aa)
- RlmK, 23S rRNA G2069 N7-methylase RlmK or C1962 C5-methylase RlmI (COG1092; EC 2.1.1.264): THA_RS00925 (WP_012579399.1, 389 aa)
- RlmL, 23S rRNA G2445 N2-methylase RlmL (COG0116; EC 2.1.1.173): THA_RS02080 (WP_012579559.1, 344 aa)
- RlmN, 23S rRNA A2503 and tRNA A37 adenine C2-methylase RlmN (COG0820; EC 2.1.1.192): THA_RS08965 (WP_012580405.1, 341 aa)
- RluA, 23S rRNA- or tRNA-specific pseudouridine synthase RluA (COG0564; EC 5.4.99.28;EC 5.4.99.29): THA_RS06080 (WP_012580080.1, 293 aa), THA_RS06300 (WP_237697459.1, 292 aa)
- MrnC, 23S rRNA maturation mini-RNase III (COG1939; EC 3.1.26.-): THA_RS01375 (WP_012579461.1, 126 aa)
- YhaM, 23S rRNA maturation 3'-5' exoribonuclease YhaM (COG3481): THA_RS06580 (WP_012580136.1, 337 aa)
Not found in this genome: RlmE (COG0293), RlmF (COG3129), RlmJ (COG2961), RlmM (COG2933), RlhA (COG0826)

Pathway or system: 23S rRNA modification.
